# Butanoate metabolism - Rathayibacter oskolensis
KEGG pathway roe00650
Organism: Rathayibacter oskolensis (Prokaryotes > Bacteria > Actinomycetota > Rathayibacter)
Genes are placed on KEGG's reference pathway by orthology. The organism may not use every step.
Class: Metabolism > Carbohydrate metabolism

## GABA (gamma-Aminobutyrate) shunt (module M00027, partly present)
Step 1: L-Glutamate => 4-Aminobutanoate. Reaction R00261. No gene is listed for this step.
Step 2: 4-Aminobutanoate <=> Succinate semialdehyde. 4-Aminobutanoate + 2-Oxoglutarate <=> Succinate semialdehyde + L-Glutamate (R01648, EC 2.6.1.19). Catalysed by 4-aminobutyrate aminotransferase / (S)-3-amino-2-methylpropionate transaminase / 5-aminovalerate transaminase: Q0F99_20690.
Step 3: Succinate semialdehyde => Succinate. Succinate semialdehyde + NAD+ + H2O <=> Succinate + NADH + H+ (R00713, EC 1.2.1.16). Catalysed by succinate-semialdehyde dehydrogenase / glutarate-semialdehyde dehydrogenase: Q0F99_04550, Q0F99_13840. Alternatively: Succinate semialdehyde + NADP+ + H2O <=> Succinate + NADPH + H+ (R00714, EC 1.2.1.16, 1.2.1.79). Catalysed by succinate-semialdehyde dehydrogenase / glutarate-semialdehyde dehydrogenase: Q0F99_04550, Q0F99_13840.

## Further reactions
  Acetyl-CoA <=> Acetoacetyl-CoA. 2 Acetyl-CoA <=> CoA + Acetoacetyl-CoA (R00238, EC 2.3.1.9). Catalysed by acetyl-CoA C-acetyltransferase: Q0F99_01625.
  Succinate <=> Fumarate. Quinone + Succinate <=> Hydroquinone + Fumarate (R02164, EC 1.3.5.1). Catalysed by succinate dehydrogenase membrane anchor subunit: Q0F99_01465.
  Pyruvate => (S)-2-Acetolactate. (S)-2-Acetolactate + CO2 <=> 2 Pyruvate (R00226, EC 2.2.1.6). Catalysed by acetolactate synthase I/II/III large subunit: Q0F99_15040.
  (S)-2-Acetolactate => (R)-Acetoin. (S)-2-Acetolactate <=> (R)-Acetoin + CO2 (R02948, EC 4.1.1.5). Catalysed by acetolactate decarboxylase: Q0F99_18420.
  (R)-Acetoin <=> (R,R)-Butane-2,3-diol. (R,R)-Butane-2,3-diol + NAD+ <=> (R)-Acetoin + NADH + H+ (R02946, EC 1.1.1.4). Catalysed by (R,R)-butanediol dehydrogenase / meso-butanediol dehydrogenase / diacetyl reductase: Q0F99_04365, Q0F99_16410.
  Diacetyl => (R)-Acetoin. (R)-Acetoin + NAD+ <=> Diacetyl + NADH + H+ (R02855, EC 1.1.1.303). Catalysed by (R,R)-butanediol dehydrogenase / meso-butanediol dehydrogenase / diacetyl reductase: Q0F99_04365, Q0F99_16410.
  (S)-3-Hydroxybutanoyl-CoA <=> Acetoacetyl-CoA. (S)-3-Hydroxybutanoyl-CoA + NADP+ <=> Acetoacetyl-CoA + NADPH + H+ (R01976, EC 1.1.1.157). Catalysed by 3-hydroxybutyryl-CoA dehydrogenase: Q0F99_09600.
  meso-2,3-Butanediol <=> (S)-Acetoin. meso-2,3-Butanediol + NAD+ <=> (S)-Acetoin + NADH + H+ (R10504, EC 1.1.1.-). Catalysed by (R,R)-butanediol dehydrogenase / meso-butanediol dehydrogenase / diacetyl reductase: Q0F99_04365, Q0F99_16410.
